AGORA2 Coprococcus eutactus ERR2221154: Unassigned
Organism: Coprococcus eutactus ERR2221154
4 reactions and 4 genes.

1. Oxaloacetate Decarboxylase (OAADC), EC 1.1.1.38, 1.1.1.40, 4.1.1.-, 4.1.1.3
   proton + Oxaloacetate => Carbon dioxide + Pyruvate  (cytosol)
   Genes: ERR2221154.contigs.RAST.CDS.2343 or ERR2221154.contigs.RAST.CDS.2342
   KEGG R00219; MetaNetX MNXR102097

2. ATP:(R)-Glycerate 3-Phosphotransferase Ec:2.7.1.31 (r0339)
   ATP + D-glycerate => 3-Phospho-D-glycerate + ADP + proton  (cytosol)
   Genes: ERR2221154.contigs.RAST.CDS.255
   MetaNetX MNXR2756

3. Isocitrate:NADP+ Oxidoreductase (Decarboxylating) Ec:1.1.1.42 (r0422)
   Isocitrate + Nicotinamide adenine dinucleotide phosphate <=> oxalatosuccinate(3-) + proton + Nicotinamide adenine dinucleotide phosphate - reduced  (cytosol)
   Genes: ERR2221154.contigs.RAST.CDS.1568
   KEGG R01899; MetaNetX MNXR105340

4. Oxalosuccinate:NADP+ Oxidoreductase (Decarboxylating) Ec:1.1.1.42 (r0082)
   oxalatosuccinate(3-) + proton => 2-Oxoglutarate + Carbon dioxide  (cytosol)
   Genes: ERR2221154.contigs.RAST.CDS.1568
   KEGG R00268; MetaNetX MNXR105305